Tricarboxylic acid cycle in Pheucticus melanocephalus

Class: Carbohydrate metabolism. Proteins placed by automatic annotation (unreviewed entries).

Sub-pathway: (S)-malate from fumarate
Step 1 of 1: fumarate hydratase (EC 4.2.1.2). Genes: Fh (PHEMEL_R00188, A0A7K7CS64)
  (S)-malate = fumarate + H2O [RHEA:12460]

Sub-pathway: isocitrate from oxaloacetate
Step 2 of 2: aconitate hydratase (EC 4.2.1.3). Genes: Aco2 (PHEMEL_R06952, A0A7K7DL41)
  citrate = D-threo-isocitrate [RHEA:10336]

Sub-pathway: succinate from succinyl-CoA (ligase route)
Step 1 of 1: succinate--CoA ligase (ADP-forming) (EC 6.2.1.5). Genes: Sucla2 (PHEMEL_R07611, A0A7K7D3M6)
  succinate + ATP + CoA = succinyl-CoA + ADP + phosphate [RHEA:17661]
Step 1 of 1: succinate--CoA ligase (GDP-forming) (EC 6.2.1.4). Genes: Suclg2 (PHEMEL_R06430, A0A7K7DE05)
  GTP + succinate + CoA = succinyl-CoA + GDP + phosphate [RHEA:22120]
